Photosynthesis - antenna proteins - Camelina sativa (false flax)
KEGG pathway csat00196
Organism: Camelina sativa (false flax) (Eukaryotes > Plants > Eudicots > Mustard family)
Genes are placed on KEGG's reference pathway by orthology. The organism may not use every step.
Class: Metabolism > Energy metabolism

Genes
* 104712098: light-harvesting complex I chlorophyll a/b binding protein 1 [K08907]
* 104781358: light-harvesting complex I chlorophyll a/b binding protein 1 [K08907]
* 104791766: light-harvesting complex I chlorophyll a/b binding protein 1 [K08907]
* 104740611: photosystem I chlorophyll a/b-binding protein 6, chloroplastic-like [K08908]
* 104756258: photosystem I chlorophyll a/b-binding protein 6, chloroplastic-like [K08908]
* 104776031: photosystem I chlorophyll a/b-binding protein 6, chloroplastic [K08908]
* 104711206: light-harvesting complex I chlorophyll a/b binding protein 4 [K08910]
* 104780544: light-harvesting complex I chlorophyll a/b binding protein 4 [K08910]
* 104790953: light-harvesting complex I chlorophyll a/b binding protein 4 [K08910]
* 104757998: photosystem I chlorophyll a/b-binding protein 5, chloroplastic [K08911]
* 104699228: light-harvesting complex II chlorophyll a/b binding protein 1 [K08912]
* 104741578: light-harvesting complex II chlorophyll a/b binding protein 1 [K08912]
* 104741579: light-harvesting complex II chlorophyll a/b binding protein 1 [K08912]
* 104741580: light-harvesting complex II chlorophyll a/b binding protein 1 [K08912]
* 104757330: light-harvesting complex II chlorophyll a/b binding protein 1 [K08912]
* 104757331: light-harvesting complex II chlorophyll a/b binding protein 1 [K08912]
* 104757332: light-harvesting complex II chlorophyll a/b binding protein 1 [K08912]
* 104777017: light-harvesting complex II chlorophyll a/b binding protein 1 [K08912]
* 104777019: light-harvesting complex II chlorophyll a/b binding protein 1 [K08912]
* 104777020: light-harvesting complex II chlorophyll a/b binding protein 1 [K08912]
* 104781830: light-harvesting complex II chlorophyll a/b binding protein 1 [K08912]
* 104781832: light-harvesting complex II chlorophyll a/b binding protein 1 [K08912]
* 104786117: light-harvesting complex II chlorophyll a/b binding protein 1 [K08912]
* 104786121: light-harvesting complex II chlorophyll a/b binding protein 1 [K08912]
* 104792197: light-harvesting complex II chlorophyll a/b binding protein 1 [K08912]
* 104698705: chlorophyll a-b binding protein, chloroplastic-like [K08913]
* 104698804: chlorophyll a-b binding protein 151, chloroplastic-like [K08913]
* 104710611: chlorophyll a-b binding protein 151, chloroplastic [K08913]
* 104780014: chlorophyll a-b binding protein 5, chloroplastic-like [K08913]
* 104790423: chlorophyll a-b binding protein 5, chloroplastic [K08913]
* 104745051: light-harvesting complex II chlorophyll a/b binding protein 4 [K08915]
* 104746930: light-harvesting complex II chlorophyll a/b binding protein 4 [K08915]
* 104764584: light-harvesting complex II chlorophyll a/b binding protein 4 [K08915]
* 104782476: light-harvesting complex II chlorophyll a/b binding protein 4 [K08915]
* 104785407: light-harvesting complex II chlorophyll a/b binding protein 4 [K08915]
* 104792859: light-harvesting complex II chlorophyll a/b binding protein 4 [K08915]
* 104707326: light-harvesting complex II chlorophyll a/b binding protein 5 [K08916]
* 104720982: light-harvesting complex II chlorophyll a/b binding protein 5 [K08916]
* 104737037: light-harvesting complex II chlorophyll a/b binding protein 5 [K08916]
* 104713322: chlorophyll a-b binding protein of LHCII type 1-like [K14172]
* 104750810: chlorophyll a-b binding protein of LHCII type 1-like [K14172]
